Organism: Acetobacter fabarum. Proteins placed by automatic annotation (unreviewed entries).

Sub-pathway: ADP-L-glycero-beta-D-manno-heptose from D-glycero-beta-D-manno-heptose 7-phosphate
Step 1 of 4: D-glycero-beta-D-manno-heptose-7-phosphate kinase (EC 2.7.1.167); D-glycero-beta-D-manno-heptose 1-phosphate adenylyltransferase (EC 2.7.7.70). Genes: hldE (B8X00_07310, A0A269XY49)
  D-glycero-beta-D-manno-heptose 7-phosphate + ATP = D-glycero-beta-D-manno-heptose 1,7-bisphosphate + ADP + H(+) [RHEA:27473]
  D-glycero-beta-D-manno-heptose 1-phosphate + ATP + H(+) = ADP-D-glycero-beta-D-manno-heptose + diphosphate [RHEA:27465]
Step 4 of 4: ADP-glyceromanno-heptose 6-epimerase (EC 5.1.3.20). Genes: hldD (B8X00_07315, A0A269Y0J9)
  ADP-D-glycero-beta-D-manno-heptose = ADP-L-glycero-beta-D-manno-heptose [RHEA:17577]

Pathway: ADP-L-glycero-beta-D-manno-heptose biosynthesis (nucleotide-sugar biosynthesis) in Acetobacter fabarum.
